Organism: Marchantia polymorpha
Source: MapMan bin assignment (MapMan store resource 538)

Genes assigned to this bin (1):
- mapoly0074s0064

MapMan bin: Carbohydrate metabolism > starch metabolism > biosynthesis > starch synthase activities > scaffold protein of amylose biosynthesis
Identifier: 3.2.2.4.7
Parent bin: Carbohydrate metabolism > starch metabolism > biosynthesis > starch synthase activities
